Integrated stress response (ISR) signaling pathway - Haloterrigena alkaliphila
KEGG pathway hakz04156
Organism: Haloterrigena alkaliphila (Prokaryotes > Archaea > Methanobacteriota > Haloterrigena)
The steps and any description are KEGG's general ones. This genome's genes are matched to them by orthology.
Class: Cellular Processes > Cell growth and death

Genes:
- J0X25_11400: translation initiation factor IF-2 subunit alpha [K03237]
- J0X25_02405: translation initiation factor IF-2 subunit beta [K03238]
- J0X25_04975: translation initiation factor IF-2 subunit gamma [K03242]
- J0X25_14650: translation initiation factor eIF-2B [K03680]
- J0X25_01710: tRNA-Met [K14230]
- J0X25_08575: tRNA-Ile [K14230]
- J0X25_11430: tRNA-Met [K14230]
- J0X25_17235: tRNA-Met [K14230]
- dnaK (J0X25_16875): molecular chaperone DnaK [K04043]
- J0X25_02775: TCP-1/cpn60 chaperonin family protein [K04077; EC 5.6.1.7]
- J0X25_06155: TCP-1/cpn60 chaperonin family protein [K04077; EC 5.6.1.7]
- J0X25_11380: thermosome subunit [K04077; EC 5.6.1.7]
